Protein modification > phosphorylation > bifunctional cGMP-dependent protein kinase and phosphatase (PKG)
Anthoceros agrestis, MapMan bin assignment (PLAZA 5.0)

Identifier: 18.4.23
Parent bin: Protein modification > phosphorylation

Genes assigned to this bin (1):
- AagrBONN_evm.TU.Sc2ySwM_368.691
